MapMan bin: External stimuli response > symbiont > symbiosis signalling pathway > CCaMK-IPD3 kinase complex > component IPD3/CYCLOPS
Species: Anthoceros agrestis
Database: MapMan bin assignment (PLAZA 5.0)
Identifier: 26.10.1.5.2
Parent bin: External stimuli response > symbiont > symbiosis signalling pathway > CCaMK-IPD3 kinase complex

Genes assigned to this bin (1):
- AagrBONN_evm.TU.Sc2ySwM_228.587
